IGLV1-51: predicted functional interactions
Reactome functional interaction network. Organism: Homo sapiens.

IGLV1-51 has a predicted functional interaction (classifier score) with FCRL5 (0.99), IGHJ1 (0.92), IGHV1-18 (1.00), IGHV1-24 (1.00), IGHV1-3 (0.98), IGHV1-45 (0.99), IGHV1-58 (1.00), IGHV1-69D (0.99), IGHV2-26 (1.00), IGHV2-70D (0.91), IGHV3-15 (1.00), IGHV3-20 (0.99), IGHV3-21 (1.00), IGHV3-43 (1.00), IGHV3-49 (1.00), IGHV3-64 (1.00), IGHV3-66 (1.00), IGHV3-72 (1.00), IGHV3-73 (1.00), IGHV3-74 (1.00), IGHV4-28 (1.00), IGHV4-31 (1.00), IGHV4-4 (0.99), IGHV4-61 (1.00), IGHV5-51 (1.00), IGHV6-1 (1.00), IGKV1-13 (0.94), IGKV1-27 (1.00), IGKV1-6 (1.00), IGKV1-8 (1.00), IGKV1-9 (1.00), IGKV1D-13 (0.92), IGKV1D-17 (0.94), IGKV1D-33 (0.98), IGKV1D-39 (0.99), IGKV1D-43 (0.95), IGKV1D-8 (1.00), IGKV2-24 (1.00), IGKV2-28 (0.99), IGKV2D-29 (0.99), IGKV3D-11 (1.00), IGKV3D-15 (1.00), IGKV3D-7 (0.90), IGKV6-21 (1.00), IGKV6D-21 (0.94), IGLJ1 (0.90), IGLV3-10 (1.00), IGLV3-9 (1.00), IGLV9-49 (0.99), LAX1 (0.91), SLAMF6 (0.90), TNFRSF17 (0.94).